MapMan bin: Protein modification > lipidation > glycophosphatidylinositol (GPI) anchor addition > GPI pre-assembly > phosphodiesterase (PIG-O)
Species: Fragaria vesca
Database: MapMan bin assignment (PLAZA 5.0)
Identifier: 18.3.4.1.8
Parent bin: Protein modification > lipidation > glycophosphatidylinositol (GPI) anchor addition > GPI pre-assembly

Genes assigned to this bin (1):
- FvH4_4g21830
